Hydrogen sulfide biosynthesis in Sulfitobacter mediterraneus

Class: Sulfur metabolism. Proteins placed by automatic annotation (unreviewed entries).

Sub-pathway: sulfite from sulfate
Step 1 of 3: sulfate adenylyltransferase (EC 2.7.7.4); adenylyl-sulfate kinase (EC 2.7.1.25). Genes: cysC (PM02_11285, A0A061SMU0)
  sulfate + ATP + H(+) = adenosine 5'-phosphosulfate + diphosphate [RHEA:18133]
  adenosine 5'-phosphosulfate + ATP = 3'-phosphoadenylyl sulfate + ADP + H(+) [RHEA:24152]
